Organism: Micromonas commoda
Source: MapMan bin assignment (PLAZA 5.0)

Genes assigned to this bin (2):
- MCO14G520
- MCO14G543

MapMan bin: Protein translocation > chloroplast > thylakoid membrane Sec1 translocation system > component SecY1
Identifier: 23.1.5.2
Parent bin: Protein translocation > chloroplast > thylakoid membrane Sec1 translocation system
